7,8-dihydroneopterin triphosphate biosynthesis in Streptomyces bauhiniae

Class: Cofactor biosynthesis. Proteins placed by automatic annotation (unreviewed entries).

Sub-pathway: 7,8-dihydroneopterin triphosphate from GTP
Step 1 of 1: GTP cyclohydrolase I (EC 3.5.4.16). Genes: folE (E5083_22365, A0A4Z1CZV1)
  GTP + H2O = 7,8-dihydroneopterin 3'-triphosphate + formate + H(+) [RHEA:17473]
